MapMan bin: Photosynthesis > photophosphorylation > chlororespiration > NADH dehydrogenase-like (NDH) complex > lumen subcomplex L > component PnsL3/PQL2
Species: Utricularia gibba
Database: MapMan bin assignment (PLAZA 5.0)
Identifier: 1.1.8.1.4.3
Parent bin: Photosynthesis > photophosphorylation > chlororespiration > NADH dehydrogenase-like (NDH) complex > lumen subcomplex L

Genes assigned to this bin (1):
- unitig_37.g12586
